Path2Models BMID000000140432: Tetracycline biosynthesis
Organism: Geobacillus kaustophilus (strain HTA426)
1 reaction and 6 genes.
The model assigns no subsystems; reactions are grouped by the KEGG pathway of their KEGG reaction, so a group may be only a fragment of its pathway. Arrows are two-way because the pipeline did not curate directions.

1. Acetyl-CoA:carbon-dioxide ligase (ADP-forming), EC 6.4.1.2
   H(+) + malonyl-CoA(5-) + ADP + phosphate <=> acetyl-CoA(4-) + ATP + bicarbonate  (intracellular)
   Genes: GK1599 or GK1600 or GK2399 or GK2400 or GK2741 or GK2742
   KEGG R00742

Genes: GK1599, GK1600, GK2399, GK2400, GK2741, GK2742